7,8-dihydroneopterin triphosphate biosynthesis in Sporobacter termitidis DSM 10068

Class: Cofactor biosynthesis. Proteins placed by automatic annotation (unreviewed entries).

Sub-pathway: 7,8-dihydroneopterin triphosphate from GTP
Step 1 of 1: GTP cyclohydrolase I (EC 3.5.4.16). Genes: folE (SAMN02745823_00694, A0A1M5UVI9)
  GTP + H2O = 7,8-dihydroneopterin 3'-triphosphate + formate + H(+) [RHEA:17473]
